# Histidine metabolism - Pantoea vagans C9-1
KEGG pathway pva00340
Organism: Pantoea vagans C9-1 (Prokaryotes > Bacteria > Enterobacteria > Pantoea)
Genes are placed on KEGG's reference pathway by orthology. The organism may not use every step.
Class: Metabolism > Amino acid metabolism

Histidine biosynthesis, PRPP => histidine (module M00026, complete in this genome):
Step 1: 5-Phospho-alpha-D-ribose 1-diphosphate <=> 1-(5-Phospho-D-ribosyl)-ATP. 1-(5-Phospho-D-ribosyl)-ATP + Diphosphate <=> ATP + 5-Phospho-alpha-D-ribose 1-diphosphate (R01071, EC 2.4.2.17). Catalysed by ATP phosphoribosyltransferase: hisG (Pvag_1951).
Step 2: 1-(5-Phospho-D-ribosyl)-ATP => Phosphoribosyl-AMP. 1-(5-Phospho-D-ribosyl)-ATP + H2O <=> Phosphoribosyl-AMP + Diphosphate (R04035, EC 3.6.1.31). Catalysed by phosphoribosyl-AMP cyclohydrolase / phosphoribosyl-ATP pyrophosphohydrolase: hisI (Pvag_1958).
Step 3: Phosphoribosyl-AMP => 5-(5-Phospho-D-ribosylaminoformimino)-1-(5-phosphoribosyl)-imidazole-4-carboxamide. Phosphoribosyl-AMP + H2O <=> 5-(5-Phospho-D-ribosylaminoformimino)-1-(5-phosphoribosyl)-imidazole-4-carboxamide (R04037, EC 3.5.4.19). Catalysed by phosphoribosyl-AMP cyclohydrolase / phosphoribosyl-ATP pyrophosphohydrolase: hisI.
Step 4: 5-(5-Phospho-D-ribosylaminoformimino)-1-(5-phosphoribosyl)-imidazole-4-carboxamide <=> N-(5'-Phospho-D-1'-ribulosylformimino)-5-amino-1-(5''-phospho-D-ribosyl)-4-imidazolecarboxamide (R04640, EC 5.3.1.16). Catalysed by phosphoribosylformimino-5-aminoimidazole carboxamide ribotide isomerase: hisA (Pvag_1956).
Step 5: N-(5'-Phospho-D-1'-ribulosylformimino)-5-amino-1-(5''-phospho-D-ribosyl)-4-imidazolecarboxamide => D-erythro-1-(Imidazol-4-yl)glycerol 3-phosphate. N-(5'-Phospho-D-1'-ribulosylformimino)-5-amino-1-(5''-phospho-D-ribosyl)-4-imidazolecarboxamide + L-Glutamine <=> D-erythro-1-(Imidazol-4-yl)glycerol 3-phosphate + 1-(5'-Phosphoribosyl)-5-amino-4-imidazolecarboxamide + L-Glutamate (R04558, EC 4.3.2.10). Catalysed by imidazole glycerol-phosphate synthase subunit HisF: hisF (Pvag_1957); imidazole glycerol-phosphate synthase subunit HisH: hisH (Pvag_1955).
Step 6: D-erythro-1-(Imidazol-4-yl)glycerol 3-phosphate => 3-(Imidazol-4-yl)-2-oxopropyl phosphate. D-erythro-1-(Imidazol-4-yl)glycerol 3-phosphate <=> 3-(Imidazol-4-yl)-2-oxopropyl phosphate + H2O (R03457, EC 4.2.1.19). Catalysed by imidazoleglycerol-phosphate dehydratase / histidinol-phosphatase: hisB (Pvag_1954).
Step 7: 3-(Imidazol-4-yl)-2-oxopropyl phosphate <=> L-Histidinol phosphate. L-Histidinol phosphate + 2-Oxoglutarate <=> 3-(Imidazol-4-yl)-2-oxopropyl phosphate + L-Glutamate (R03243, EC 2.6.1.9). Catalysed by histidinol-phosphate aminotransferase: hisC (Pvag_1953).
Step 8: L-Histidinol phosphate => L-Histidinol. L-Histidinol phosphate + H2O <=> L-Histidinol + Orthophosphate (R03013, EC 3.1.3.15). Catalysed by imidazoleglycerol-phosphate dehydratase / histidinol-phosphatase: hisB; histidinol-phosphatase: Pvag_0684.
Step 9: L-Histidinol => L-Histidinal. L-Histidinol + NAD+ <=> L-Histidinal + NADH + H+ (R03012, EC 1.1.1.23). Catalysed by histidinol dehydrogenase: hisD (Pvag_1952).
Step 10: L-Histidinal => L-Histidine. L-Histidinal + H2O + NAD+ <=> L-Histidine + NADH + H+ (R01163, EC 1.1.1.23). Catalysed by histidinol dehydrogenase: hisD.

Histidine degradation, histidine => N-formiminoglutamate => glutamate (module M00045, complete in this genome):
Step 1: L-Histidine => Urocanate. L-Histidine <=> Urocanate + Ammonia (R01168, EC 4.3.1.3). Catalysed by histidine ammonia-lyase: huth1 (Pvag_0645), huth3 (Pvag_0655).
Step 2: Urocanate => 4-Imidazolone-5-propanoate. 4-Imidazolone-5-propanoate <=> Urocanate + H2O (R02914, EC 4.2.1.49). Catalysed by urocanate hydratase: hutU (Pvag_0644).
Step 3: 4-Imidazolone-5-propanoate => N-Formimino-L-glutamate. 4-Imidazolone-5-propanoate + H2O <=> N-Formimino-L-glutamate (R02288, EC 3.5.2.7). Catalysed by imidazolonepropionase: hutI (Pvag_0649).
Step 4: N-Formimino-L-glutamate => N-Formyl-L-glutamate. N-Formimino-L-glutamate + H2O <=> N-Formyl-L-glutamate + Ammonia (R02286, EC 3.5.3.13). Catalysed by formimidoylglutamate deiminase: hutF (Pvag_0648).
Step 5: N-Formyl-L-glutamate => L-Glutamate. N-Formyl-L-glutamate + H2O <=> Formate + L-Glutamate (R00525, EC 3.5.1.68). Catalysed by N-formylglutamate deformylase: hutG (Pvag_0650).

Further reactions:
- L-Glutamate + L-Cysteine => gamma-L-Glutamyl-L-cysteine. ATP + L-Glutamate + L-Cysteine <=> ADP + Orthophosphate + gamma-L-Glutamyl-L-cysteine (R00894, EC 6.3.2.2). Catalysed by glutamate---cysteine ligase: gshA (Pvag_2394).
- Imidazole-4-acetaldehyde => Imidazole-4-acetate. Imidazole-4-acetaldehyde + NAD+ + H2O <=> Imidazole-4-acetate + NADH + H+ (R04065, EC 1.2.1.3). Catalysed by aldehyde dehydrogenase (NAD+): aldH (Pvag_1888).

Compounds on the reference map, across all species:
L-Glutamate; 2-Oxoglutarate; L-Aspartate; 5-Phospho-alpha-D-ribose 1-diphosphate; L-Histidine; Carnosine; Histamine; N-Formimino-L-glutamate; Urocanate; L-Histidinol; N-Formyl-L-aspartate; N-Formyl-L-glutamate; L-Histidinol phosphate; N(pi)-Methyl-L-histidine; beta-Alanyl-N(pi)-methyl-L-histidine; 3-(Imidazol-4-yl)-2-oxopropyl phosphate; L-Histidinal; 1-(5-Phospho-D-ribosyl)-ATP; Phosphoribosyl-AMP; Imidazole-4-acetate; Imidazol-5-yl-pyruvate; N-Formimino-L-aspartate; 4-Imidazolone-5-propanoate; 1-(5-Phosphoribosyl)imidazole-4-acetate; D-erythro-1-(Imidazol-4-yl)glycerol 3-phosphate; 1-(5'-Phosphoribosyl)-5-amino-4-imidazolecarboxamide; 5-(5-Phospho-D-ribosylaminoformimino)-1-(5-phosphoribosyl)-imidazole-4-carboxamide; N-(5'-Phospho-D-1'-ribulosylformimino)-5-amino-1-(5''-phospho-D-ribosyl)-4-imidazolecarboxamide; N-Methylhistamine; Imidazole-4-acetaldehyde; (1-Ribosylimidazole)-4-acetate; 4-Imidazolone-5-acetate; 4-(beta-Acetylaminoethyl)imidazole; Hydantoin-5-propionate; Imidazole lactate; Ergothioneine; Thiourocanic acid; 4-Oxoglutaramate; Hercynine; Methylimidazole acetaldehyde; Methylimidazoleacetic acid; N-Carbamyl-L-glutamate; Isoglutamine; Formylisoglutamine; Dihydrourocanate; S-(Hercyn-2-yl)-L-cysteine S-oxide; gamma-L-Glutamyl-S-(hercyn-2-yl)-L-cysteine S-oxide

Modules complete in this genome:
- Histidine biosynthesis, PRPP => histidine (M00026)
- Histidine degradation, histidine => N-formiminoglutamate => glutamate (M00045)

Related pathways:
- Pentose phosphate pathway; Purine metabolism; Alanine, aspartate and glutamate metabolism
